Riboflavin biosynthesis in Conidiobolus coronatus NRRL 28638

Class: Cofactor biosynthesis. Proteins placed by automatic annotation (unreviewed entries).

Sub-pathway: 2-hydroxy-3-oxobutyl phosphate from D-ribulose 5-phosphate
Step 1 of 1: 3,4-dihydroxy-2-butanone-4-phosphate synthase (EC 4.1.99.12). Genes: CONCODRAFT_41667 (A0A137P0G5), CONCODRAFT_60155 (A0A137P0X8)
  D-ribulose 5-phosphate = (2S)-2-hydroxy-3-oxobutyl phosphate + formate + H(+) [RHEA:18457]

Sub-pathway: riboflavin from 2-hydroxy-3-oxobutyl phosphate and 5-amino-6-(D-ribitylamino)uracil
Step 1 of 2: 6,7-dimethyl-8-ribityllumazine synthase (EC 2.5.1.78). Genes: CONCODRAFT_13563 (A0A137NQH5)
  (2S)-2-hydroxy-3-oxobutyl phosphate + 5-amino-6-(D-ribitylamino)uracil = 6,7-dimethyl-8-(1-D-ribityl)lumazine + phosphate + 2 H2O + H(+) [RHEA:26152]

Not placed at a step:
Member: 2,5-diamino-6-(ribosylamino)-4(3H)-pyrimidinone 5'-phosphate reductase (EC 1.1.1.302). Genes: CONCODRAFT_49683 (A0A137P611)
  2,5-diamino-6-(1-D-ribitylamino)pyrimidin-4(3H)-one 5'-phosphate + NAD(+) = 2,5-diamino-6-(1-D-ribosylamino)pyrimidin-4(3H)-one 5'-phosphate + NADH + H(+) [RHEA:27274]
  2,5-diamino-6-(1-D-ribitylamino)pyrimidin-4(3H)-one 5'-phosphate + NADP(+) = 2,5-diamino-6-(1-D-ribosylamino)pyrimidin-4(3H)-one 5'-phosphate + NADPH + H(+) [RHEA:27278]
